Transferases: glycosyltransferases (EC 2.4) in the metabolic network seed_Seed242231_4 of Neisseria gonorrhoeae (strain ATCC 700825 / FA 1090)

- RXN0-5118.c (rxn08710): ADP-L-glycero-beta-D-manno-heptose + alpha-Kdo-(2->4)-alpha-Kdo-(2->6)-lipid A (E. coli) <=> ADP + H(+) + L-alpha-D-Hep-(1->5)-[alpha-Kdo-(2->4)]-alpha-Kdo-(2->6)-lipid A (E. coli) [cytoplasm]. Genes: peg.1783. EC 2.4.99.23
- GMP:diphosphate 5-phospho-alpha-D-ribosyltransferase (rxn00915): 5-phospho-alpha-D-ribose 1-diphosphate + guanine => GMP + diphosphate [cytoplasm]. Genes: peg.1946. EC 2.4.2.8, 2.4.2.22
- IMP:diphosphate phospho-D-ribosyltransferase (rxn00836): 5-phospho-alpha-D-ribose 1-diphosphate + hypoxanthine => IMP + diphosphate [cytoplasm]. Genes: peg.1946. EC 2.4.2.8
- UDP-2,3-bis(3-hydroxytetradecanoyl)glucosamine:2,3-bis-(3-hydroxytetradecanoyl)-alpha-D-glucosaminyl-1-phosphate 2,3-bis(3-hydroxytetradecanoyl)-glucosaminyltransferase (rxn03159): UDP + lipid A disaccharide (E. coli) + H(+) <=> UDP-2-N,3-O-bis[(3R)-3-hydroxytetradecanoyl]-alpha-D-glucosamine + 2-N,3-O-bis[(3R)-3-hydroxytetradecanoyl]-alpha-D-glucosaminyl 1-phosphate [cytoplasm]. Genes: peg.1348. EC 2.4.1.182
- 1-(5-phospho-D-ribosyl)-ATP:diphosphate phospho-alpha-D-ribosyl-transferase (rxn00789): 5-phospho-alpha-D-ribose 1-diphosphate + ATP => diphosphate + 1-(5-phospho-beta-D-ribosyl)-ATP [cytoplasm]. Genes: peg.1300 and peg.791. EC 2.4.2.17
- 5-phosphoribosylamine:diphosphate phospho-alpha-D-ribosyltransferase (glutamate-amidating) (rxn00790): 5-phospho-alpha-D-ribose 1-diphosphate + L-glutamine + H2O => diphosphate + 5-phospho-beta-D-ribosylamine + L-glutamate [cytoplasm]. Genes: peg.381. EC 2.4.2.14
- Nicotinate D-ribonucleotide:diphosphate phosphoribosyltransferase (rxn01265): nicotinate beta-D-ribonucleotide + diphosphate <=> 5-phospho-alpha-D-ribose 1-diphosphate + H(+) + nicotinate [cytoplasm]. Genes: peg.472. EC 2.4.2.11
- Nicotinate-nucleotide:pyrophosphate phosphoribosyltransferase (carboxylating) (rxn02402): 5-phospho-alpha-D-ribose 1-diphosphate + 2 H(+) + quinolinate => nicotinate beta-D-ribonucleotide + diphosphate + CO2 [cytoplasm]. Genes: peg.1643. EC 2.4.2.19
- Orotidine-5'-phosphate:diphosphate phospho-alpha-D-ribosyl-transferase (rxn01362): 5-phospho-alpha-D-ribose 1-diphosphate + orotate => orotidine 5'-phosphate + diphosphate [cytoplasm]. Genes: peg.641. EC 2.4.2.10
- XMP:pyrophosphate phosphoribosyltransferase (rxn01544): 5-phospho-alpha-D-ribose 1-diphosphate + xanthine => XMP + diphosphate [cytoplasm]. Genes: peg.1946. EC 2.4.2.22
- AMP:diphosphate phospho-D-ribosyltransferase (rxn00139): 5-phospho-alpha-D-ribose 1-diphosphate + adenine => diphosphate + AMP [cytoplasm]. Genes: peg.1207. EC 2.4.2.7
- N-(5-Phospho-D-ribosyl)anthranilate:pyrophosphate phosphoribosyl-transferase (rxn00791): 5-phospho-alpha-D-ribose 1-diphosphate + anthranilate => diphosphate + N-(5-phospho-beta-D-ribosyl)anthranilate [cytoplasm]. Genes: peg.1061. EC 2.4.2.18
- CMP-3-deoxy-D-manno-oct-2-ulosonate:lipid IVA 3-deoxy-D-manno-oct-2-ulosonate transferase (rxn03182): alpha-Kdo-(2->6)-lipid IVA (E. coli) + CMP + H(+) <=> CMP-3-deoxy-beta-D-manno-octulosonate + lipid IVA (E. coli) [cytoplasm]. Genes: peg.1705. EC 2.4.99.12
- CMP-3-deoxy-D-manno-oct-2-ulosonate:(KDO)-lipid IVA 3-deoxy-D-manno-oct-2-ulosonate transferase (rxn03439): alpha-Kdo-(2->6)-lipid IVA (E. coli) + CMP-3-deoxy-beta-D-manno-octulosonate <=> CMP + alpha-Kdo-(2->4)-alpha-Kdo-(2->6)-lipid IVA (E. coli) + H(+) [cytoplasm]. Genes: peg.1705. EC 2.4.99.13
- UDP-N-acetyl-D-glucosamine:N-acetyl-alpha-D-muramyl(oyl-L-Ala-gamma-D-Glu-L-Lys-D-Ala-D-Ala)-diphosphoundecaprenol 4-beta-N-acetylglucosaminlytransferase (rxn03933): UDP + beta-D-GlcNAc-(1->4)-Mur2Ac(oyl-L-Ala-gamma-D-Glu-L-Lys-D-Ala-D-Ala)-di-trans,octa-cis-undecaprenyl diphosphate + H(+) <=> UDP-N-acetyl-alpha-D-glucosamine + Mur2Ac(oyl-L-Ala-gamma-D-Glu-L-Lys-D-Ala-D-Ala)-di-trans,octa-cis-undecaprenyl diphosphate [cytoplasm]. Genes: peg.1581. EC 2.4.1.227
- UDP-N-acetyl-D-glucosamine:undecaprenyl-diphospho-N-acetylmuramoyl-L-alanyl-gamma-D-glutamyl-meso-2,6-diaminopimeloyl-D-alanyl-D-alanine 4-beta-N-acetylglucosaminlytransferase (rxn03408): UDP + di-trans,octa-cis-undecaprenyl diphospho-[N-acetyl-alpha-D-glucosaminyl-(1->4)]-N-acetyl-alpha-D-muramoyl-L-alanyl-D-glutamyl-meso-2,6-diaminopimeloyl-D-alanyl-D-alanine + H(+) <=> UDP-N-acetyl-alpha-D-glucosamine + di-trans,octa-cis-undecaprenyl diphospho-N-acetyl-alpha-D-muramoyl-L-alanyl-D-glutamyl-meso-2,6-diaminopimeloyl-D-alanyl-D-alanine [cytoplasm]. Genes: peg.1581. EC 2.4.1.227
- UMP:diphosphate phospho-alpha-D-ribosyltransferase (rxn00711): 5-phospho-alpha-D-ribose 1-diphosphate + Uracil => diphosphate + UMP [cytoplasm]. Genes: peg.606. EC 2.4.2.9
